MapMan bin: Vesicle trafficking > post-Golgi trafficking > clathrin coated vesicle (CCV) machinery > CCV plasma membrane detachment > dynamin (DRP2)
Species: Ananas comosus
Database: MapMan bin assignment (PLAZA 5.0)
Identifier: 22.3.1.9.1
Parent bin: Vesicle trafficking > post-Golgi trafficking > clathrin coated vesicle (CCV) machinery > CCV plasma membrane detachment

Genes assigned to this bin (2):
- LOC109728459 (dynamin-2A-like)
- LOC109711734 (dynamin-2A-like)
